# Photosynthesis > photophosphorylation > photosystem II > assembly > HCF244-OHP assembly factor complex > component OHP2

Organism: Populus trichocarpa
Source: MapMan bin assignment (PLAZA 5.0)

Genes assigned to this bin (2):
- LOC7468765 (light-harvesting complex-like protein OHP2, chloroplastic)
- LOC7469244 (light-harvesting complex-like protein OHP2, chloroplastic)

Identifier: 1.1.1.3.7.3
Parent bin: Photosynthesis > photophosphorylation > photosystem II > assembly > HCF244-OHP assembly factor complex
